Tricarboxylic acid cycle in Devosia chinhatensis

Class: Carbohydrate metabolism. Proteins placed by automatic annotation (unreviewed entries).

Sub-pathway: isocitrate from oxaloacetate
Step 1 of 2: citrate synthase (unknown stereospecificity) (EC 2.3.3.16); citrate (Si)-synthase (EC 2.3.3.1). Genes: gltA (VE26_06660, A0A0F5FL56)
  oxaloacetate + acetyl-CoA + H2O = citrate + CoA + H(+) [RHEA:16845]
Step 2 of 2: aconitate hydratase (EC 4.2.1.3); 2-methylisocitrate dehydratase (EC 4.2.1.99). Genes: VE26_14105 (A0A0F5FJC4)
  citrate = D-threo-isocitrate [RHEA:10336]
  (2S,3R)-3-hydroxybutane-1,2,3-tricarboxylate = 2-methyl-cis-aconitate + H2O [RHEA:17941]

Sub-pathway: succinate from succinyl-CoA (ligase route)
Step 1 of 1: succinate--CoA ligase (ADP-forming) (EC 6.2.1.5); succinate--CoA ligase (GDP-forming) (EC 6.2.1.4). Genes: sucD (VE26_11155, A0A0F5FFH5)
  succinate + ATP + CoA = succinyl-CoA + ADP + phosphate [RHEA:17661]
  GTP + succinate + CoA = succinyl-CoA + GDP + phosphate [RHEA:22120]
Step 1 of 1: succinate--CoA ligase (ADP-forming) (EC 6.2.1.5); succinate--CoA ligase (GDP-forming) (EC 6.2.1.4); malate--CoA ligase (EC 6.2.1.9). Genes: sucC (VE26_11165, A0A0F5FGL4)
  succinate + ATP + CoA = succinyl-CoA + ADP + phosphate [RHEA:17661]
  GTP + succinate + CoA = succinyl-CoA + GDP + phosphate [RHEA:22120]
  (S)-malate + ATP + CoA = (S)-malyl-CoA + ADP + phosphate [RHEA:26193]

Sub-pathway: fumarate from succinate (eukaryal route)
Step 1 of 1: succinate dehydrogenase (EC 1.3.5.1). Genes: VE26_13360 (A0A0F5FFJ6), VE26_13350 (A0A0F5FHI9)
  a quinone + succinate = fumarate + a quinol [RHEA:40523]

Sub-pathway: (S)-malate from fumarate
Step 1 of 1: fumarate hydratase (EC 4.2.1.2). Genes: fumC (VE26_13545, A0A0F5FGJ9)
  (S)-malate = fumarate + H2O [RHEA:12460]

Not placed at a step:
Other members. Genes: VE26_13365 (A0A0F5FGH3), VE26_01295 (A0A0F5FIM1), VE26_01290 (A0A0F5FIX1)
